Pathway: Caffeine metabolism - Taeniopygia guttata (zebra finch)
KEGG pathway tgu00232
Organism: Taeniopygia guttata (zebra finch) (Eukaryotes > Animals > Birds > Passeriformes)
Projected from a reference pathway through KEGG orthologs, so not all of it need apply to this organism.
Class: Metabolism > Biosynthesis of other secondary metabolites

[Reactions]
- 1-Methylxanthine => 1-Methyluric acid. 1-Methylxanthine + H2O + Oxygen <=> 1-Methyluric acid + Hydrogen peroxide (R07942, EC 1.17.3.2). Catalysed by xanthine dehydrogenase/oxidase: XDH (100222890).
- 1,3,7-Trimethyluric acid => 3,6,8-Trimethylallantoin. 1,3,7-Trimethyluric acid + Oxygen + 2 H2O <=> 3,6,8-Trimethylallantoin + CO2 + Hydrogen peroxide (R07981, EC 1.7.3.3). Catalysed by urate oxidase: 100189932.
- 1,7-Dimethylxanthine <=> 5-Acetylamino-6-formylamino-3-methyluracil (R07940, EC 2.3.1.5). Catalysed by arylamine N-acetyltransferase: NAT1 (115490547).
- 1,7-Dimethylxanthine => 1,7-Dimethyluric acid. 1,7-Dimethylxanthine + Oxygen + H2O <=> 1,7-Dimethyluric acid + Hydrogen peroxide (R07977, EC 1.17.3.2). Catalysed by xanthine dehydrogenase/oxidase: XDH.
- Theobromine => 3,7-Dimethyluric acid. Theobromine + H2O + Oxygen <=> 3,7-Dimethyluric acid + Hydrogen peroxide (R07978, EC 1.17.3.2). Catalysed by xanthine dehydrogenase/oxidase: XDH.
- 7-Methylxanthine => 7-Methyluric acid. 7-Methylxanthine + Oxygen + H2O <=> 7-Methyluric acid + Hydrogen peroxide (R07979, EC 1.17.3.2). Catalysed by xanthine dehydrogenase/oxidase: XDH.
